Cysteine and methionine metabolism - Vibrio aquimaris
KEGG pathway vaq00270
Organism: Vibrio aquimaris (Prokaryotes > Bacteria > other Gammaproteobacteria > Vibrio)
Genes are placed on KEGG's reference pathway by orthology. The organism may not use every step.
Only part of this genome's gene assignments is listed here.
Class: Metabolism > Amino acid metabolism

Methionine biosynthesis, aspartate => homoserine => methionine (module M00017, complete in this genome)
1. L-Aspartate => 4-Phospho-L-aspartate. ATP + L-Aspartate <=> ADP + 4-Phospho-L-aspartate (R00480, EC 2.7.2.4). Catalysed by aspartate kinase: lysC1 (FIV01_01685), lysC2 (FIV01_12675), FIV01_18730; bifunctional aspartokinase / homoserine dehydrogenase 1: thrA (FIV01_02520); bifunctional aspartokinase / homoserine dehydrogenase 2: metL (FIV01_00970).
2. 4-Phospho-L-aspartate => L-Aspartate 4-semialdehyde. L-Aspartate 4-semialdehyde + Orthophosphate + NADP+ <=> 4-Phospho-L-aspartate + NADPH + H+ (R02291, EC 1.2.1.11). Catalysed by aspartate-semialdehyde dehydrogenase: asd1 (FIV01_05050), asd2 (FIV01_10540).
3. L-Aspartate 4-semialdehyde <=> L-Homoserine. L-Homoserine + NAD+ <=> L-Aspartate 4-semialdehyde + NADH + H+ (R01773, EC 1.1.1.3). Catalysed by bifunctional aspartokinase / homoserine dehydrogenase 1: thrA; bifunctional aspartokinase / homoserine dehydrogenase 2: metL. Alternatively: L-Homoserine + NADP+ <=> L-Aspartate 4-semialdehyde + NADPH + H+ (R01775, EC 1.1.1.3). Catalysed by bifunctional aspartokinase / homoserine dehydrogenase 1: thrA; bifunctional aspartokinase / homoserine dehydrogenase 2: metL.
4. L-Homoserine <=> O-Succinyl-L-homoserine. Succinyl-CoA + L-Homoserine <=> CoA + O-Succinyl-L-homoserine (R01777, EC 2.3.1.46). Catalysed by homoserine O-succinyltransferase/O-acetyltransferase: metA (FIV01_06810).
5. O-Succinyl-L-homoserine => L-Cystathionine. O-Succinyl-L-homoserine + L-Cysteine <=> L-Cystathionine + Succinate (R03260, EC 2.5.1.48). Catalysed by cystathionine gamma-synthase: metB (FIV01_00975).
6. From the product of step 3: L-Homoserine => O-Phospho-L-homoserine. ATP + L-Homoserine <=> ADP + O-Phospho-L-homoserine (R01771, EC 2.7.1.39). Catalysed by homoserine kinase: thrB (FIV01_02525).
7. O-Phospho-L-homoserine => L-Cystathionine. Reaction R13363.
8. L-Cystathionine => L-Homocysteine. L-Cystathionine + H2O <=> L-Homocysteine + Ammonia + Pyruvate (R01286, EC 4.4.1.13). Catalysed by cysteine-S-conjugate beta-lyase: metC (FIV01_06225).
9. L-Homocysteine => L-Methionine. 5-Methyltetrahydrofolate + L-Homocysteine <=> Tetrahydrofolate + L-Methionine (R00946, EC 2.1.1.13). Catalysed by 5-methyltetrahydrofolate--homocysteine methyltransferase: metH (FIV01_13010). Alternatively: 5-Methyltetrahydropteroyltri-L-glutamate + L-Homocysteine <=> Tetrahydropteroyltri-L-glutamate + L-Methionine (R04405, EC 2.1.1.14). Catalysed by 5-methyltetrahydropteroyltriglutamate--homocysteine methyltransferase: metE (FIV01_08960).

Cysteine biosynthesis, serine => cysteine (module M00021, complete in this genome)
1. L-Serine <=> O-Acetyl-L-serine. L-Serine + Acetyl-CoA <=> O-Acetyl-L-serine + CoA (R00586, EC 2.3.1.30). Catalysed by serine O-acetyltransferase: cysE (FIV01_01065).
2. O-Acetyl-L-serine + Hydrogen sulfide => L-Cysteine. O-Acetyl-L-serine + Hydrogen sulfide <=> L-Cysteine + Acetate (R00897, EC 2.5.1.47). Catalysed by cysteine synthase: cysK2 (FIV01_03650), cysK3 (FIV01_09620), cysK4 (FIV01_18620).

Cysteine biosynthesis, methionine => cysteine (module M00609, partly present)
1. L-Methionine => S-Adenosyl-L-methionine. Orthophosphate + Diphosphate + S-Adenosyl-L-methionine <=> ATP + L-Methionine + H2O (R00177, EC 2.5.1.6). Catalysed by S-adenosylmethionine synthetase: metK (FIV01_02005).
2. S-Adenosyl-L-methionine => S-Adenosyl-L-homocysteine. Reaction R10404.
3. S-Adenosyl-L-homocysteine => S-Ribosyl-L-homocysteine. S-Adenosyl-L-homocysteine + H2O <=> S-Ribosyl-L-homocysteine + Adenine (R00194, EC 3.2.2.9). Catalysed by adenosylhomocysteine nucleosidase: mtnN (FIV01_02545).
4. S-Ribosyl-L-homocysteine => L-Homocysteine. S-Ribosyl-L-homocysteine <=> (S)-4,5-Dihydroxypentane-2,3-dione + L-Homocysteine (R01291, EC 4.4.1.21). Catalysed by S-ribosylhomocysteine lyase: luxS (FIV01_12605).
5. L-Homocysteine => L-Cystathionine. Reaction R10305.
6. L-Cystathionine <=> L-Cysteine. Reaction R01001.

Further reactions
* 5'-Methylthioadenosine => 5-Methylthio-D-ribose. 5'-Methylthioadenosine + H2O <=> Adenine + 5-Methylthio-D-ribose (R01401, EC 3.2.2.9). Catalysed by adenosylhomocysteine nucleosidase: mtnN.
* 5'-Methylthioadenosine => S-Methyl-5-thio-D-ribose 1-phosphate. 5'-Methylthioadenosine + Orthophosphate <=> Adenine + S-Methyl-5-thio-D-ribose 1-phosphate (R01402, EC 2.4.2.28). Catalysed by purine-nucleoside/S-methyl-5'-thioadenosine phosphorylase / adenosine deaminase: yfiH (FIV01_02770).
* 4-Methylthio-2-oxobutanoic acid => L-Methionine. 4-Methylthio-2-oxobutanoic acid + L-Glutamate <=> L-Methionine + 2-Oxoglutarate (R07396, EC 2.6.1.57). Catalysed by aromatic-amino-acid transaminase: aspC (FIV01_08685).
* S-Adenosyl-L-methionine => S-Adenosyl-L-homocysteine. S-Adenosyl-L-methionine + DNA cytosine <=> S-Adenosyl-L-homocysteine + 5-Methylcytosine in DNA (R04858, EC 2.1.1.37). Catalysed by DNA (cytosine-5)-methyltransferase 1: haeIIIM (FIV01_00660), bspRIM (FIV01_15085).
* L-Homoserine => O-Acetyl-L-homoserine. Acetyl-CoA + L-Homoserine <=> CoA + O-Acetyl-L-homoserine (R01776, EC 2.3.1.31). Catalysed by homoserine O-succinyltransferase/O-acetyltransferase: metA.
* O-Acetyl-L-homoserine => L-Homocysteine. O-Acetyl-L-homoserine + Thiosulfate + Thioredoxin + H+ <=> L-Homocysteine + Sulfite + Thioredoxin disulfide + Acetate (R02026). Catalysed by cystathionine gamma-synthase: metB.
* O-Acetyl-L-homoserine => L-Cystathionine. O-Acetyl-L-homoserine + L-Cysteine <=> L-Cystathionine + Acetate (R03217, EC 2.5.1.48). Catalysed by cystathionine gamma-synthase: metB.
* O-Succinyl-L-homoserine => 2-Oxobutanoate. O-Succinyl-L-homoserine + H2O <=> 2-Oxobutanoate + Succinate + Ammonia (R00999, EC 2.5.1.48). Catalysed by cystathionine gamma-synthase: metB.
* 2-Oxobutanoate <=> (S)-2-Aminobutanoate. (S)-2-Aminobutanoate + 2-Oxoglutarate <=> 2-Oxobutanoate + L-Glutamate (R10991, EC 2.6.1.42). Catalysed by branched-chain amino acid aminotransferase: ilvE (FIV01_00235).
* (S)-2-Aminobutanoate => gamma-L-Glutamyl-L-2-aminobutyrate. ATP + L-Glutamate + (S)-2-Aminobutanoate <=> ADP + Orthophosphate + gamma-L-Glutamyl-L-2-aminobutyrate (R10993, EC 6.3.2.2). Catalysed by glutamate---cysteine ligase: gshA (FIV01_12610).
* O-Succinyl-L-homoserine => L-Homocysteine. O-Succinyl-L-homoserine + Hydrogen sulfide <=> L-Homocysteine + Succinate (R01288, EC 2.5.1.48). Catalysed by cystathionine gamma-synthase: metB.
* L-Cysteine <=> Pyruvate. L-Cysteine + H2O <=> Hydrogen sulfide + Pyruvate + Ammonia (R00782, EC 4.4.1.13). Catalysed by cysteine-S-conjugate beta-lyase: metC.
* L-Cysteine => 3-Sulfino-L-alanine. L-Cysteine + Oxygen <=> 3-Sulfino-L-alanine (R00893, EC 1.13.11.20). Catalysed by cysteine dioxygenase: cdoA (FIV01_19485).
* 3-Sulfino-L-alanine => 3-Sulfinylpyruvate. 3-Sulfino-L-alanine + 2-Oxoglutarate <=> 3-Sulfinylpyruvate + L-Glutamate (R02619, EC 2.6.1.1). Catalysed by aspartate aminotransferase: tyrB (FIV01_16365).
* Mercaptopyruvate => Pyruvate. Mercaptopyruvate + Thioredoxin <=> Hydrogen sulfide + Pyruvate + Thioredoxin disulfide (R03105, EC 2.8.1.2). Catalysed by thiosulfate/3-mercaptopyruvate sulfurtransferase: sseA (FIV01_16145).
* L-Cysteine <=> Mercaptopyruvate. L-Cysteine + 2-Oxoglutarate <=> Mercaptopyruvate + Glutamate (R00896, EC 2.6.1.1). Catalysed by aspartate aminotransferase: tyrB.
* L-Cysteate <=> 3-Sulfopyruvate. L-Cysteate + 2-Oxoglutarate <=> 3-Sulfopyruvate + L-Glutamate (R02433, EC 2.6.1.1). Catalysed by aspartate aminotransferase: tyrB.
* L-Cystine => Thiocysteine. L-Cystine + H2O <=> Pyruvate + Ammonia + Thiocysteine (R02408, EC 4.4.1.13). Catalysed by cysteine-S-conjugate beta-lyase: metC.
* L-Serine => Dehydroalanine. L-Serine <=> Dehydroalanine + H2O (R00590, EC 4.3.1.17). Catalysed by L-serine dehydratase: sdaA1 (FIV01_08635), sdaA2 (FIV01_20495).
* O-Phospho-L-serine <=> 3-Phosphonooxypyruvate. O-Phospho-L-serine + 2-Oxoglutarate <=> 3-Phosphonooxypyruvate + L-Glutamate (R04173, EC 2.6.1.52). Catalysed by phosphoserine aminotransferase: serC (FIV01_08990).
* 3-Phosphonooxypyruvate <=> 3-Phospho-D-glycerate. 3-Phospho-D-glycerate + NAD+ <=> 3-Phosphonooxypyruvate + NADH + H+ (R01513, EC 1.1.1.95). Catalysed by D-3-phosphoglycerate dehydrogenase / 2-oxoglutarate reductase: serA (FIV01_02285).
* O-Phospho-L-serine => L-Cysteine. O-Phospho-L-serine + Hydrogen sulfide <=> L-Cysteine + Orthophosphate (R07274, EC 2.5.1.47). Catalysed by cysteine synthase: cysK2, cysK3, cysK4.
* 1-Aminocyclopropane-1-carboxylate => 2-Oxobutanoate. 1-Aminocyclopropane-1-carboxylate + H2O <=> 2-Oxobutanoate + Ammonia (R00997, EC 3.5.99.7). Catalysed by 1-aminocyclopropane-1-carboxylate deaminase: FIV01_05880.
* L-Methionine S-oxide => L-Methionine. L-Methionine + Thioredoxin disulfide + H2O <=> L-Methionine S-oxide + Thioredoxin (R02025, EC 1.8.4.14). Catalysed by L-methionine (R)-S-oxide reductase: msrC (FIV01_07105).
* (2R)-3-Sulfolactate <=> 3-Sulfopyruvate. (2R)-3-Sulfolactate + NAD+ <=> 3-Sulfopyruvate + NADH + H+ (R07136, EC 1.1.1.37). Catalysed by malate dehydrogenase: mdh (FIV01_12800).

Modules complete in this genome
* Cysteine biosynthesis, serine => cysteine (M00021)
* Methionine biosynthesis, aspartate => homoserine => methionine (M00017)
